Glyoxylate and dicarboxylate metabolism in unclassified Lachnospiraceae (metagenomic species pangenome msp_1662)
Subsystem of Gut microbiome atlas model msp_1662, a genome-scale metabolic model of unclassified Lachnospiraceae (metagenomic species pangenome msp_1662). It holds 6 reactions.
The model file names no subsystems; reactions are grouped by the subsystem or pathway that their identifiers have in BiGG, VMH, KEGG or MetaCyc, so a group may be only a fragment of its pathway.

1. 2-Phosphoglycolate phosphohydrolase, EC 3.1.3.18
   H2O + 2-Phosphoglycolate => Phosphate + H+ + Glycolate  (cytosol)

2. (S)-2-Hydroxy-acid:oxygen 2-oxidoreductase, EC 1.1.3.15
   O2 + Glycolate => H2O2 + Glyoxalate  (cytosol)

3. Glycolate:NAD+ oxidoreductase, EC 1.1.1.26, 1.1.1.29
   NADH + Glyoxalate + H+ => NAD + Glycolate  (cytosol)

4. Glycol:NAD+ oxidoreductase, EC 1.1.1.77
   NAD + 1,2-Ethanediol <=> NADH + H+ + Glycolaldehyde  (cytosol)

5. glycolaldehyde:NAD+ oxidoreductase, EC 1.2.1.21
   H2O + NAD + Glycolaldehyde => NADH + 2 H+ + Glycolate  (cytosol)

6. L-Glutamate:ferredoxin oxidoreductase (transaminating), EC 1.4.7.1
   2-Oxoglutarate + L-Glutamine + 2 H+ + 2 Reducedferredoxin => 2 L-Glutamate + 2 Oxidizedferredoxin  (cytosol)